KBase model GCF_000222305.1: Phenylalanine, tyrosine and tryptophan biosynthesis
Organism: Borreliella bissettiae DN127
7 reactions.
The model file names no subsystems; reactions are grouped by the subsystem or pathway that their identifiers have in BiGG, VMH, KEGG or MetaCyc, so a group may be only a fragment of its pathway.

reaction | equation | compartment | EC | gene rule | PMID
Phosphoenolpyruvate:D-erythrose-4-phosphate C-(1-carboxyvinyl)transferase (phosphate hydrolysing, 2-carboxy-2-oxoethyl-forming) | H2O + Phosphoenolpyruvate + D-Erythrose4-phosphate => Phosphate + DAHP | cytosol | 2.5.1.54, 4.1.2.15 | - | -
2-Dehydro-3-deoxy-D-arabino-heptonate 7-phosphate phosphate-lyase (cyclyzing) | DAHP => Phosphate + 5-Dehydroquinate | cytosol | 4.2.3.4 | - | -
3-Dehydroquinate hydro-lyase | 5-Dehydroquinate => H2O + 3-Dehydroshikimate | cytosol | 4.2.1.10 | - | -
3-Dehydroshikimate hydro-lyase | 3-Dehydroshikimate => H2O + Protocatechuate | cytosol | 4.2.1.118 | - | -
N-(5-Phospho-D-ribosyl)anthranilate:pyrophosphate phosphoribosyl-transferase | Anthranilate + PRPP => PPi + H+ + N-5-phosphoribosyl-anthranilate | cytosol | 2.4.2.18 | - | -
N-(5-Phospho-beta-D-ribosyl)anthranilate ketol-isomerase | N-5-phosphoribosyl-anthranilate => 1-(2-carboxyphenylamino)-1-deoxyribulose 5-phosphate | cytosol | 5.3.1.24 | - | -
1-(2-Carboxyphenylamino)-1-deoxy-D-ribulose-5-phosphate carboxy-lyase(cyclizing) | H+ + 1-(2-carboxyphenylamino)-1-deoxyribulose 5-phosphate => H2O + CO2 + Indoleglycerol phosphate | cytosol | 4.1.1.48 | - | -